EMBL GEMs Saccharospirillum impatiens DSM 12546: Alanine and Aspartate Metabolism
Organism: Saccharospirillum impatiens DSM 12546
10 reactions and 14 genes.
The model file names no subsystems; reactions are grouped by the subsystem or pathway that their identifiers have in BiGG, VMH, KEGG or MetaCyc, so a group may be only a fragment of its pathway.

- L-Alanine ⇌ D-Alanine in the cytosol. Alanine racemase (EC 5.1.1.1), encoded by WP_028671494.1.
- D-Alanine + FAD + H2O → FADH2 + Ammonium + Pyruvate in the cytosol. D-Amino acid dehydrogenase (EC 1.4.99.1), encoded by WP_028671036.1.
- 2-Oxoglutarate + L-Alanine ⇌ L-Glutamate + Pyruvate in the cytosol. L-alanine transaminase (EC 2.6.1.2), encoded by WP_028670077.1 or WP_051208128.1.
- 2-Oxoglutarate + L-Aspartate ⇌ L-Glutamate + Oxaloacetate in the cytosol. Aspartate transaminase (EC 2.6.1.1), encoded by WP_028669602.1 or WP_028671194.1 or WP_037337103.1 or WP_084649417.1.
- L-Alanine + Oxaloacetate ⇌ L-Aspartate + Pyruvate in the cytosol. E L-alanine-alpha-keto acid aminotransferase (EC 2.6.1.12), encoded by WP_037338467.1.
- L-Aspartate + H2O + O2 → Hydrogen peroxide + Ammonium + Oxaloacetate in the cytosol. L-aspartate oxidase (EC 1.4.3.2), encoded by WP_028669408.1 or WP_028670919.1.
- L-Aspartate → Fumarate + Ammonium in the cytosol. L-aspartase (EC 4.3.1.1), encoded by WP_051207235.1.
- 4-Phospho-L-aspartate + H+ + NADPH → L-Aspartate 4-semialdehyde + NADP+ + Phosphate in the cytosol. Aspartate semialdehyde dehydrogenase  irreversible (EC 1.2.1.11), encoded by WP_028669859.1.
- L-Asparagine + H2O → L-Aspartate + Ammonium in the cytosol. L-asparaginase (EC 3.5.1.38), encoded by WP_028669658.1.
- L-Asparagine + H2O → L-Aspartate + Ammonium in the periplasm. L-asparaginase (EC 3.5.1.38), encoded by WP_028669658.1.

Genes: WP_028671494.1, WP_028670077.1, WP_051208128.1, WP_028669859.1, WP_028669658.1, WP_028669408.1, WP_028670919.1, WP_051207235.1, WP_028669602.1, WP_028671194.1, WP_037337103.1, WP_084649417.1, WP_037338467.1, WP_028671036.1